Pathway: Ras signaling pathway - Arvicanthis niloticus (African grass rat)
KEGG pathway anu04014
Organism: Arvicanthis niloticus (African grass rat) (Eukaryotes > Animals > Mammals > Rodents)
Derived from the reference map by orthology, which does not show that the pathway is active here.
Class: Environmental Information Processing > Signal transduction

Interactions and regulation (reference wiring, genes placed by orthology):
  Key: -> activation, -| inhibition, => induced expression, =| repressed expression, --- binding, -+- dissociation, ..> indirect effect, -/- lost interaction, ... state change.
  GDP --- Hras group (Hras, Kras, Nras, Mras, Rras, Rras2)
  Nf1 -> Hras group
  Hras group -> Rassf1; Rassf5; Tiam1; Pik3cb group (Pik3cb, Pik3ca, Pik3cd, Pik3r3, Pik3r2, Pik3r1); Afdn; Raf1; Ralgds; Rgl1; Rgl2; Plce1; Rin1; Ralbp1
  Hras group -| Brap; Rapgef5
  Rassf5 -> Stk4
  Rassf1 -> Stk4; Tiam1
  Rassf1 --- Rassf5
  Stk4 --- Stk4
  Tiam1 -> Rac1/Rac2/Rac3
  Rac1/Rac2/Rac3 -> Pak1 group (Pak1, Pak2, Pak3, Pak4, Pak5, Pak6); Rhoa/117715446 [RHOA]
  Pik3cb group -> Rac1/Rac2/Rac3
  Pik3cb group -> Phosphatidylinositol-3,4,5-trisphosphate
  Phosphatidylinositol-3,4,5-trisphosphate -> Tiam1; Akt1/Akt2/Akt3
  Akt1/Akt2/Akt3 -> Ikbkg group (Ikbkg, Chuk, Ikbkb, 117701914 [IKBKA])
  Akt1/Akt2/Akt3 -| Bad; Ralgapa2/Ralgapa1/Ralgapb (phosphorylation)
  Akt1/Akt2/Akt3 -| Foxo4
  Bad -| Bcl2l1
  Ikbkg group -> Nfkb1/Rela
  Ralgapa2/Ralgapa1/Ralgapb -| Rala/Ralb
  Rala/Ralb -> Mapk8/Mapk9; Exoc2; Pld1/Pld2; Ralbp1
  Exoc2 -> Tbk1
  Tbk1 -> Rel
  Ralbp1 -> Cdc42; Rac1/Rac2/Rac3
  Cdc42 -> Mapk8/Mapk9
  Foxo4 -> Faslg
  Rgl2 -> Rala/Ralb
  Rgl1 -> Rala/Ralb
  Ralgds -> Rala/Ralb
  Raf1 -> Map2k1/Map2k2 (phosphorylation)
  Map2k1/Map2k2 -> Mapk3/Mapk1 (phosphorylation)
  Mapk3/Mapk1 -> Pla1a group (Pla1a, Pla2g1b, Pla2g12a, Pla2g2d, Pla2g5, Pla2g2a, Pla2g2f, Pla2g2c, Pla2g2e, Pla2g3, Pla2g12b, Pla2g4c, Pla2g4f, Pla2g4e, Pla2g4d, Pla2g4b, Pla2g4a, Pla2g6, 117709810 [PLA2G], 117706069 [PLA2G16]); Elk1; Ets1/Ets2
  Rapgef5 -> Rap1a/Rap1b
  Brap -| Ksr1/Ksr2
  Plce1 -> Diacylglycerol; D-myo-Inositol 1,4,5-trisphosphate
  Diacylglycerol -> Prkca/Prkcb/Prkcg
  Ralbp1 -> Arf6
  Arf6 -> Rac1
  Rin1 -> Abl1/Abl2; Rab5a/Rab5b/Rab5c
  Rasa1 group (Rasa1, Rasa2, Rasa3, Rasa4b, Syngap1, Rasal1, Rasal2, Rasal3) -> Hras group
  Egf group (Egf, Tgfa, Fgf1, Fgf2, Fgf16, Fgf22, Fgf3, Fgf4, Fgf5, Fgf7, Fgf17, Fgf9, Fgf18, Fgf6, Fgf8, Fgf20, Fgf10, Fgf19, Fgf21, Fgf23, Ngf, Bdnf, Ntf3, Ntf4, Ins, Igf1, Igf2, Pdgfa, Pdgfb, Pdgfd, Pdgfc, Csf1, Kitlg, Flt3lg, Vegfa, Vegfb, Pgf, Vegfd, Vegfc, Hgf, Angpt1, Angpt2, Angpt4, Efna2, Efna1, Efna3, Efna4, Efna5, 117723507 [INS]) -> Egfr group (Egfr, Fgfr1, Fgfr2, Fgfr3, Fgfr4, Ngfr, Ntrk1, Ntrk2, Insr, Igf1r, Pdgfra, Pdgfrb, Csf1r, Kit, Flt3, Flt1, Flt4, Kdr, Met, Tek, Epha2, 117700528 [KIT])
  Egfr group -> Shc1 group (Shc1, Shc2, Shc3, Shc4)
  Shc1 group --- Grb2
  Grb2 --- Gab1/Gab2; Ptpn11
  Grb2 -> Sos2/Sos1
  Sos2/Sos1 -> Hras group
  Htr7 -> Gnb1 group (Gnb1, Gnb2, Gnb3, Gnb4, Gnb5, Gng2, Gng3, Gng4, Gng5, Gng7, Gng8, Gng10, Gng11, Gng12, Gng14, Gng13, Gngt1, Gngt2, 117696108 [GNG5], 117709797 [GNG13], 117702509 [GNGT2])
  Htr7 -> 3',5'-Cyclic AMP; Calcium cation (indirect effect)
  3',5'-Cyclic AMP -> Prkacb/Prkaca
  Prkacb/Prkaca -> Rasgrf1/Rasgrf2 (phosphorylation)
  Rasgrf1/Rasgrf2 -> Hras group
  Gnb1 group -> Rasgrf1/Rasgrf2
  Calcium cation -> Calm1 group (Calm1, Calml4, Calm3, Calml3, Calml5, Calm2, 117715216 [CALM], 117722538 [CALM])
  Calm1 group -> Rasgrf1/Rasgrf2
  Zap70 -> Lat
  Lat -> Plcg1/Plcg2
  Plcg1/Plcg2 -> Diacylglycerol
  Diacylglycerol -> Rasgrp1 group (Rasgrp1, Rasgrp2, Rasgrp3, Rasgrp4) (indirect effect)
  Rasgrp1 group -> Hras group
  GTP --- Hras group
  Shoc2 --- Hras group; Raf1
  Sos2/Sos1 -> Hras/Kras/Nras; Mras
  Mras -> Rassf5; Pik3cb group; Afdn; Rapgef5
  Hras/Kras/Nras -> Rassf5; Tiam1; Pik3cb group; Afdn; Raf1; Brap; Ralgds; Plce1; Rin1
  Rasgrp1 group -> Hras/Kras/Nras
  Rasgrf1 -> Hras/Kras/Nras; Mras; Rras
  Rras -> Rassf5; Pik3cb group; Raf1; Ralgds; Plce1; Ralbp1

Genes:
  Pik3cb (117693421): phosphatidylinositol 4,5-bisphosphate 3-kinase catalytic subunit beta isoform [K00922; EC 2.7.1.153]
  Pik3ca (117706649): phosphatidylinositol 4,5-bisphosphate 3-kinase catalytic subunit alpha isoform [K00922; EC 2.7.1.153]
  Pik3cd (117708986): phosphatidylinositol 4,5-bisphosphate 3-kinase catalytic subunit delta isoform isoform X1 [K00922; EC 2.7.1.153]
  Pla2g1b (117698243): phospholipase A2 isoform X1 [K01047; EC 3.1.1.4]
  Pla2g12a (117706562): group XIIA secretory phospholipase A2 [K01047; EC 3.1.1.4]
  Pla2g2d (117708164): group IID secretory phospholipase A2 [K01047; EC 3.1.1.4]
  Pla2g5 (117708642): calcium-dependent phospholipase A2 isoform X1 [K01047; EC 3.1.1.4]
  Pla2g2a (117708643): phospholipase A2, membrane associated [K01047; EC 3.1.1.4]
  Pla2g2f (117708930): group IIF secretory phospholipase A2 [K01047; EC 3.1.1.4]
  Pla2g2c (117709431): putative inactive group IIC secretory phospholipase A2 [K01047; EC 3.1.1.4]
  Pla2g2e (117709444): group IIE secretory phospholipase A2 [K01047; EC 3.1.1.4]
  117709810: group 10 secretory phospholipase A2 isoform X1 [K01047; EC 3.1.1.4]
  Pla2g3 (117713058): group 3 secretory phospholipase A2 [K01047; EC 3.1.1.4]
  Pla2g12b (117724889): group XIIB secretory phospholipase A2-like protein isoform X1 [K01047; EC 3.1.1.4]
  Pla2g1b (143437633): phospholipase A2 isoform X1 [K01047; EC 3.1.1.4]
  Pld1 (117707206): phospholipase D1 isoform X1 [K01115; EC 3.1.4.4]
  Pld2 (117710877): phospholipase D2 [K01115; EC 3.1.4.4]
  Plcg1 (117703352): 1-phosphatidylinositol 4,5-bisphosphate phosphodiesterase gamma-1 [K01116; EC 3.1.4.11]
  Bad (117706557): bcl2-associated agonist of cell death isoform X1 [K02158]
  Calm1 (117697522): calmodulin-1 [K02183]
  Calml4 (117699053): calmodulin-like protein 4 isoform X1 [K02183]
  Calm3 (117700456): calmodulin-3 [K02183]
  Calml3 (117713333): calmodulin-like protein 3 [K02183]
  Calml5 (117713892): calmodulin-like protein 5 [K02183]
  117715216: calmodulin [K02183]
  Calm2 (117716931): calmodulin-2 [K02183]
  117722538: calmodulin [K02183]
  Calm1 (143436876): calmodulin-1 [K02183]
  Calml4 (143439388): calmodulin-like protein 4 isoform X1 [K02183]
  Calm3 (143440491): calmodulin-3 [K02183]
  Nfkb1 (117707042): nuclear factor NF-kappa-B p105 subunit isoform X1 [K02580]
  Ngf (117706566): beta-nerve growth factor [K02582]
  Ngfr (117711825): tumor necrosis factor receptor superfamily member 16 [K02583]
  Pik3r3 (117708961): phosphatidylinositol 3-kinase regulatory subunit gamma isoform X1 [K02649]
  Pik3r2 (117721973): phosphatidylinositol 3-kinase regulatory subunit beta isoform X1 [K02649]
  Pik3r1 (117723761): phosphatidylinositol 3-kinase regulatory subunit alpha isoform X2 [K02649]
  Prkca (117709948): protein kinase C alpha type isoform X1 [K02677; EC 2.7.11.13]
  Ets1 (117699249): protein C-ets-1 isoform X1 [K02678]
  Ets1 (143438939): protein C-ets-1 isoform X1 [K02678]
  Hras (117706664): GTPase HRas isoform X1 [K02833]
  Sos2 (117716781): son of sevenless homolog 2 isoform X1 [K03099]
  Sos1 (117716983): son of sevenless homolog 1 isoform X1 [K03099]
  Ntrk1 (117707235): high affinity nerve growth factor receptor [K03176; EC 2.7.10.1]
  Htr7 (117713440): 5-hydroxytryptamine receptor 7 isoform X1 [K04163]
  Prkacb (117706647): cAMP-dependent protein kinase catalytic subunit beta isoform X1 [K04345; EC 2.7.11.11]
  Prkaca (117723055): cAMP-dependent protein kinase catalytic subunit alpha isoform X2 [K04345; EC 2.7.11.11]
  Gng12 (117715105): guanine nucleotide-binding protein G(I)/G(S)/G(O) subunit gamma-12 [K04347]
  Gng14 (117723254): putative guanine nucleotide-binding protein G(I)/G(S)/G(O) subunit gamma-14 [K04347]
  Rasgrf1 (117693363): ras-specific guanine nucleotide-releasing factor 1 [K04349]
  Rasgrp1 (117703370): RAS guanyl-releasing protein 1 isoform X1 [K04350]
  Rasa1 (117700410): ras GTPase-activating protein 1 [K04352]
  Rasa1 (143440365): Ras GTPase-activating protein 1 [K04352]
  Rap1a (117707587): ras-related protein Rap-1A [K04353]
  Bdnf (117704234): LOW QUALITY PROTEIN: brain-derived neurotrophic factor [K04355]
  Ntf3 (117715189): neurotrophin-3 isoform X1 [K04356]
  Egf (117707556): pro-epidermal growth factor isoform X1 [K04357]
  Fgf16 (117694706): fibroblast growth factor 16 [K04358]
  Fgf22 (117696425): fibroblast growth factor 22 [K04358]
  Fgf3 (117696768): fibroblast growth factor 3 [K04358]
  Fgf4 (117697008): fibroblast growth factor 4 [K04358]
  Fgf5 (117699942): fibroblast growth factor 5 [K04358]
  Fgf7 (117703422): fibroblast growth factor 7 [K04358]
  Fgf17 (117705560): fibroblast growth factor 17 isoform X1 [K04358]
  Fgf9 (117706309): fibroblast growth factor 9 [K04358]
  Fgf18 (117710953): fibroblast growth factor 18 [K04358]
  Fgf6 (117715525): fibroblast growth factor 6 [K04358]
  Fgf8 (117715766): fibroblast growth factor 8 isoform X1 [K04358]
  Fgf20 (117721842): fibroblast growth factor 20 [K04358]
  Fgf10 (117724025): fibroblast growth factor 10 [K04358]
  Fgf22 (143435888): fibroblast growth factor [K04358]
  Fgf5 (143439598): fibroblast growth factor [K04358]
  Pdgfa (117698163): platelet-derived growth factor subunit A isoform X1 [K04359]
  Pdgfa (143438011): platelet-derived growth factor subunit A [K04359]
  Ntrk2 (117713532): BDNF/NT-3 growth factors receptor isoform X1 [K04360; EC 2.7.10.1]
  Egfr (117712744): epidermal growth factor receptor [K04361; EC 2.7.10.1]
  Fgfr1 (117722071): fibroblast growth factor receptor 1 isoform X1 [K04362; EC 2.7.10.1]
  Pdgfra (117712829): platelet-derived growth factor receptor alpha [K04363; EC 2.7.10.1]
  Grb2 (117711195): growth factor receptor-bound protein 2 [K04364]
  Raf1 (117715476): RAF proto-oncogene serine/threonine-protein kinase isoform X2 [K04366; EC 2.7.11.1]
  Map2k1 (117699009): dual specificity mitogen-activated protein kinase kinase 1 [K04368; EC 2.7.12.2]
  Map2k1 (143439404): dual specificity mitogen-activated protein kinase kinase 1 [K04368; EC 2.7.12.2]
  Map2k2 (117696143): dual specificity mitogen-activated protein kinase kinase 2 isoform X1 [K04369; EC 2.7.12.2]
  Map2k2 (143435803): dual specificity mitogen-activated protein kinase kinase 2 isoform X1 [K04369; EC 2.7.12.2]
  Mapk3 (117693439): mitogen-activated protein kinase 3 [K04371; EC 2.7.11.24]
  Mapk1 (117717711): mitogen-activated protein kinase 1 [K04371; EC 2.7.11.24]
  Elk1 (117694184): ETS domain-containing protein Elk-1 [K04375]
  Faslg (117716367): tumor necrosis factor ligand superfamily member 6 isoform X1 [K04389]
  Rac1 (117697870): ras-related C3 botulinum toxin substrate 1 isoform X1 [K04392]
  Rac1 (143438080): ras-related C3 botulinum toxin substrate 1 isoform X1 [K04392]
  Cdc42 (117708461): cell division control protein 42 homolog isoform X1 [K04393]
  Pak1 (117715539): serine/threonine-protein kinase PAK 1 [K04409; EC 2.7.11.1]
  Pak2 (117717699): serine/threonine-protein kinase PAK 2 [K04410; EC 2.7.11.1]
  Stk4 (117704245): serine/threonine-protein kinase 4 [K04411]
  Mapk8 (117705037): mitogen-activated protein kinase 8 isoform X1 [K04440; EC 2.7.11.24]
  Mapk9 (117709966): mitogen-activated protein kinase 9 isoform X1 [K04440; EC 2.7.11.24]
  Akt1 (117697536): RAC-alpha serine/threonine-protein kinase isoform X1 [K04456; EC 2.7.11.1]
  Akt2 (117706636): RAC-beta serine/threonine-protein kinase isoform X1 [K04456; EC 2.7.11.1]
  Akt3 (117721481): RAC-gamma serine/threonine-protein kinase isoform X1 [K04456; EC 2.7.11.1]
  Akt1 (143436721): RAC-alpha serine/threonine-protein kinase [K04456; EC 2.7.11.1]
  117701914: inhibitor of nuclear factor kappa-B kinase subunit alpha-like [K04467; EC 2.7.11.10]
  Chuk (117712831): inhibitor of nuclear factor kappa-B kinase subunit alpha isoform X1 [K04467; EC 2.7.11.10]
  117715446: Ras homolog gene family, member A [K04513]
  Rhoa (117725075): transforming protein RhoA [K04513]
  Ins (117722990): insulin [K04526]
  117723507: insulin [K04526]
  Insr (117697878): insulin receptor isoform X1 [K04527; EC 2.7.10.1]
  Insr (143438176): insulin receptor isoform X1 [K04527; EC 2.7.10.1]
  Gnb1 (117708200): guanine nucleotide-binding protein G(I)/G(S)/G(T) subunit beta-1 [K04536]
  Gnb2 (117698102): guanine nucleotide-binding protein G(I)/G(S)/G(T) subunit beta-2 [K04537]
  Gnb4 (117706580): guanine nucleotide-binding protein subunit beta-4 [K04538]
  Gnb5 (117712557): guanine nucleotide-binding protein subunit beta-5 [K04539]
  Gng3 (117715090): guanine nucleotide-binding protein G(I)/G(S)/G(O) subunit gamma-3 [K04540]
  Gng4 (117713460): guanine nucleotide-binding protein G(I)/G(S)/G(O) subunit gamma-4 [K04541]
  117696108: guanine nucleotide-binding protein G(I)/G(S)/G(O) subunit gamma-5-like [K04542]
  Gng5 (117706732): guanine nucleotide-binding protein G(I)/G(S)/G(O) subunit gamma-5 [K04542]
  Gng7 (117696807): guanine nucleotide-binding protein G(I)/G(S)/G(O) subunit gamma-7 [K04543]
  Gng7 (143435810): guanine nucleotide-binding protein G(I)/G(S)/G(O) subunit gamma-7 [K04543]
  Gng8 (117700356): guanine nucleotide-binding protein G(I)/G(S)/G(O) subunit gamma-8 [K04544]
  Gng10 (117708609): guanine nucleotide-binding protein G(I)/G(S)/G(O) subunit gamma-10 [K04545]
  Gng11 (117720362): guanine nucleotide-binding protein G(I)/G(S)/G(O) subunit gamma-11 [K04546]
  117709797: guanine nucleotide-binding protein G(I)/G(S)/G(O) subunit gamma-13 [K04547]
  Gng13 (117710798): guanine nucleotide-binding protein G(I)/G(S)/G(O) subunit gamma-13 [K04547]
  Gngt1 (117720345): guanine nucleotide-binding protein G(T) subunit gamma-T1 [K04548]
  117702509: guanine nucleotide-binding protein G(I)/G(S)/G(O) subunit gamma-T2 [K04549]
  Gngt2 (117709843): guanine nucleotide-binding protein G(I)/G(S)/G(O) subunit gamma-T2 [K04549]
  Bcl2l1 (117703673): bcl-2-like protein 1 [K04570]
  Rela (117722582): transcription factor p65 [K04735]
  Igf1r (117715978): insulin-like growth factor 1 receptor [K05087; EC 2.7.10.1]
  Pdgfrb (117719688): platelet-derived growth factor receptor beta isoform X1 [K05089; EC 2.7.10.1]
  Csf1r (117720183): macrophage colony-stimulating factor 1 receptor [K05090; EC 2.7.10.1]
  117700528: LOW QUALITY PROTEIN: mast/stem cell growth factor receptor Kit-like [K05091; EC 2.7.10.1]
  Kit (117713018): mast/stem cell growth factor receptor Kit isoform X1 [K05091; EC 2.7.10.1]
  Flt3 (117697747): receptor-type tyrosine-protein kinase FLT3 [K05092; EC 2.7.10.1]
  Flt3 (143437443): receptor-type tyrosine-protein kinase FLT3 [K05092; EC 2.7.10.1]
  Fgfr2 (117704198): fibroblast growth factor receptor 2 isoform X1 [K05093; EC 2.7.10.1]
  Fgfr3 (117712554): fibroblast growth factor receptor 3 isoform X1 [K05094; EC 2.7.10.1]
  Fgfr4 (117713886): fibroblast growth factor receptor 4 isoform X1 [K05095; EC 2.7.10.1]
  Flt1 (117697779): vascular endothelial growth factor receptor 1 isoform X1 [K05096; EC 2.7.10.1]
  Flt1 (143438224): vascular endothelial growth factor receptor 1 isoform X1 [K05096; EC 2.7.10.1]
  Flt4 (117710955): vascular endothelial growth factor receptor 3 [K05097; EC 2.7.10.1]
  Kdr (117712867): vascular endothelial growth factor receptor 2 [K05098; EC 2.7.10.1]
  Met (117720551): hepatocyte growth factor receptor [K05099; EC 2.7.10.1]
  Epha2 (117709018): ephrin type-A receptor 2 [K05103; EC 2.7.10.1]
  Tek (117709160): angiopoietin-1 receptor isoform X1 [K05121; EC 2.7.10.1]
  Grin1 (117710141): glutamate receptor ionotropic, NMDA 1 isoform X1 [K05208]
  Grin2a (117712027): glutamate receptor ionotropic, NMDA 2A [K05209]
  Grin2b (117715132): glutamate receptor ionotropic, NMDA 2B [K05210]
  Tbk1 (117696401): serine/threonine-protein kinase TBK1 [K05410; EC 2.7.11.10]
  Tbk1 (143436253): serine/threonine-protein kinase TBK1 [K05410; EC 2.7.11.10]
  Vegfa (117722213): vascular endothelial growth factor A isoform X1 [K05448]
  Vegfd (117695345): vascular endothelial growth factor D isoform X1 [K05449]
  Vegfc (117721236): vascular endothelial growth factor C [K05449]
  Pdgfd (117699878): platelet-derived growth factor D [K05450]
  Pdgfc (117707723): platelet-derived growth factor C isoform X1 [K05450]
  Pdgfd (143439709): platelet derived growth factor C/D [K05450]
  Csf1 (117706885): macrophage colony-stimulating factor 1 isoform X1 [K05453]
  Flt3lg (117711914): fms-related tyrosine kinase 3 ligand isoform X1 [K05454]
  Igf1 (117696437): insulin-like growth factor I isoform X1 [K05459]
  Igf1 (143436043): insulin-like growth factor 1 [K05459]
  Hgf (117720586): hepatocyte growth factor isoform X1 [K05460]
  Kitlg (117696325): kit ligand isoform X1 [K05461]
  Kitlg (143436133): KIT ligand [K05461]
  Efna2 (117696126): ephrin-A2 [K05462]
  Efna1 (117707050): ephrin-A1 [K05462]
  Efna3 (117707051): ephrin-A3 isoform X1 [K05462]
  Efna4 (117707085): ephrin-A4 [K05462]
  Efna5 (117722397): ephrin-A5 isoform X1 [K05462]
  Efna2 (143435857): ephrin-A [K05462]
  Angpt1 (117719114): angiopoietin-1 isoform X1 [K05465]
  Angpt2 (117721576): angiopoietin-2 [K05466]
  Angpt4 (117703641): angiopoietin-4 [K05467]
  Afdn (117700252): afadin isoform X1 [K05702]
  Afdn (143440014): afadin [K05702]
  Tiam1 (117717813): LOW QUALITY PROTEIN: T-lymphoma invasion and metastasis-inducing protein 1 [K05731]
  Pak3 (117694093): serine/threonine-protein kinase PAK 3 isoform X1 [K05733; EC 2.7.11.1]
  Pak4 (117721282): serine/threonine-protein kinase PAK 4 [K05734; EC 2.7.11.1]
  Pak6 (117704448): serine/threonine-protein kinase PAK 6 [K05735; EC 2.7.11.1]
  Pak5 (117704567): serine/threonine-protein kinase PAK 5 isoform X1 [K05736; EC 2.7.11.1]
  Plcg2 (117723064): 1-phosphatidylinositol 4,5-bisphosphate phosphodiesterase gamma-2 [K05859; EC 3.1.4.11]
  Plce1 (117704993): 1-phosphatidylinositol 4,5-bisphosphate phosphodiesterase epsilon-1 isoform X3 [K05860; EC 3.1.4.11]
  Shc1 (117706686): SHC-transforming protein 1 isoform X1 [K06279]
  Abl1 (117702844): tyrosine-protein kinase ABL1 isoform X1 [K06619; EC 2.7.10.2]
  Ikbkb (117721547): inhibitor of nuclear factor kappa-B kinase subunit beta isoform X3 [K07209; EC 2.7.11.10]
  Ikbkg (117695513): NF-kappa-B essential modulator isoform X1 [K07210]
  Ptpn11 (143437709): tyrosine-protein phosphatase non-receptor type 11 isoform X1 [K07293; EC 3.1.3.48]
  Zap70 (117722384): tyrosine-protein kinase ZAP-70 [K07360; EC 2.7.10.2]
  Lat (117693614): linker for activation of T-cells family member 1 [K07362]
  Gnb3 (117715413): guanine nucleotide-binding protein G(I)/G(S)/G(T) subunit beta-3 [K07825]
  Gng2 (117705975): guanine nucleotide-binding protein G(I)/G(S)/G(O) subunit gamma-2 [K07826]
  Kras (117714902): GTPase KRas isoform X1 [K07827]
  Nras (117706966): GTPase NRas [K07828]
  Rras (117705110): ras-related protein R-Ras [K07829]
  Rras2 (117724680): ras-related protein R-Ras2 [K07830]
  Mras (117693357): ras-related protein M-Ras [K07831]
  Rala (117714072): ras-related protein Ral-A [K07834]
  Ralb (117716566): ras-related protein Ral-B [K07835]
  Rap1b (117696422): ras-related protein Rap-1b [K07836]
  Rap1b (143436226): Ras-related protein Rap-1B [K07836]
  Rac2 (117718817): ras-related C3 botulinum toxin substrate 2 [K07860]
  Rac3 (117710799): ras-related C3 botulinum toxin substrate 3 [K07861]
  Rab5a (117722351): ras-related protein Rab-5A [K07887]
  Rab5b (143436380): ras-related protein Rab-5B [K07888]
  Rab5c (117711342): ras-related protein Rab-5C [K07889]
  Arf6 (117716950): ADP-ribosylation factor 6 [K07941]
  Rassf5 (117716499): ras association domain-containing protein 5 isoform X1 [K08015]
  Rapgef5 (117697248): rap guanine nucleotide exchange factor 5 [K08019]
  Rapgef5 (143436680): Rap guanine nucleotide exchange factor 5 [K08019]
  Nf1 (117711363): neurofibromin isoform X1 [K08052]
  Rasa2 (117693413): ras GTPase-activating protein 2 isoform X1 [K08053]
  Gab2 (117718114): GRB2-associated-binding protein 2 [K08091]
  Ralgds (117703478): ral guanine nucleotide dissociation stimulator isoform X1 [K08732]
  Ralbp1 (117693353): ralA-binding protein 1 [K08773]
  Tgfa (117715660): protransforming growth factor alpha [K08774]
  Abl2 (117716080): tyrosine-protein kinase ABL2 isoform X1 [K08887; EC 2.7.10.2]
  Rel (117712828): proto-oncogene c-Rel isoform X2 [K09254]
  Gab1 (117723122): GRB2-associated-binding protein 1 [K09593]
  Rassf1 (117693512): ras association domain-containing protein 1 isoform X1 [K09850]
  Brap (117698153): BRCA1-associated protein [K10632; EC 2.3.2.27]
  Brap (143437721): BRCA1-associated protein isoform X1 [K10632; EC 2.3.2.27]
  Rasgrf2 (117700436): ras-specific guanine nucleotide-releasing factor 2 isoform X1 [K12326]
  Rasgrf2 (143440383): Ras-specific guanine nucleotide-releasing factor 2 [K12326]
  Foxo4 (117695282): forkhead box protein O4 [K12358]
  Rasgrp2 (117709994): RAS guanyl-releasing protein 2 isoform X1 [K12361]
  Rasgrp3 (117717216): ras guanyl-releasing protein 3 isoform X1 [K12362]
  Rasgrp4 (117720118): RAS guanyl-releasing protein 4 isoform X1 [K12363]
  Rasa3 (117721626): Ras GTPase-activating protein 3 [K12380]
  Ntf4 (117714866): neurotrophin-4 [K12457]
  Pla1a (117717863): phospholipase A1 member A isoform X1 [K13618; EC 3.1.1.111]
  Igf2 (117715108): insulin-like growth factor II isoform X1 [K13769]
  Ksr1 (117710787): kinase suppressor of Ras 1 isoform X3 [K14958]
  Pla2g4c (117700374): cytosolic phospholipase A2 gamma [K16342; EC 3.1.1.4]
  Pla2g4f (117703209): cytosolic phospholipase A2 zeta [K16342; EC 3.1.1.4]
  Pla2g4e (117703336): cytosolic phospholipase A2 epsilon isoform X1 [K16342; EC 3.1.1.4]
  Pla2g4d (117704087): cytosolic phospholipase A2 delta [K16342; EC 3.1.1.4]
  Pla2g4b (117704168): cytosolic phospholipase A2 beta [K16342; EC 3.1.1.4]
  Pla2g4a (117716597): cytosolic phospholipase A2 [K16342; EC 3.1.1.4]
  Pla2g4c (143440315): cytosolic phospholipase A2 gamma isoform X1 [K16342; EC 3.1.1.4]
  Pla2g6 (117718827): 85/88 kDa calcium-independent phospholipase A2 isoform X1 [K16343; EC 3.1.1.4]
  117706069: phospholipase A and acyltransferase 3 isoform X1 [K16817; EC 3.1.1.32, 3.1.1.4]
  Vegfb (117716334): vascular endothelial growth factor B isoform X1 [K16858]
  Pgf (117697288): placenta growth factor [K16859]
  Pgf (143436961): placenta growth factor [K16859]
  Pdgfb (117718445): platelet-derived growth factor subunit B [K17386]
  Shc2 (117696653): SHC-transforming protein 2 [K17447]
  Shc2 (143435897): SHC-transforming protein 2 [K17447]
  Shc3 (117713721): SHC-transforming protein 3 [K17448]
  Shc4 (117704137): SHC-transforming protein 4 [K17449]
  Rasa4b (117697761): ras GTPase-activating protein 4B isoform X1 [K17630]
  Rasa4b (143437920): Ras GTPase-activating protein 4 [K17630]
  Syngap1 (117724469): Ras/Rap GTPase-activating protein SynGAP [K17631]
  Rasal1 (143437690): RAS protein activator-like 1 [K17632]
  Rasal2 (117716177): RAS protein activator-like 2 [K17633]
  Rasal3 (143435929): RAS protein activator-like 3 [K17634]
  Rgl1 (117715976): ral guanine nucleotide dissociation stimulator-like 1 [K17635]
  Rgl2 (117724472): ral guanine nucleotide dissociation stimulator-like 2 [K17636]
  Exoc2 (117713755): exocyst complex component 2 [K17637]
  Rin1 (117716831): ras and Rab interactor 1 isoform X2 [K17638]
  Fgf1 (117720104): fibroblast growth factor 1 isoform X1 [K18496]
  Fgf2 (117706759): fibroblast growth factor 2 [K18497]
  Ksr2 (117698186): kinase suppressor of Ras 2 [K18529; EC 2.7.11.1]
  Ksr2 (143437657): kinase suppressor of Ras 2 isoform X1 [K18529; EC 2.7.11.1]
  Shoc2 (117712871): leucine-rich repeat protein SHOC2 [K19613]
  Prkcb (117717067): protein kinase C beta type isoform X1 [K19662; EC 2.7.11.13]
  Prkcg (117701003): protein kinase C gamma type isoform X1 [K19663; EC 2.7.11.13]
  Prkcg (143440904): protein kinase C gamma type [K19663; EC 2.7.11.13]
  Ets2 (117717914): protein C-ets-2 [K21932]
  Fgf23 (117715613): fibroblast growth factor 23 [K22428]
  Fgf21 (117697847): fibroblast growth factor 21 [K22429]
  Fgf19 (117695519): fibroblast growth factor 19 [K22603]
  Ralgapa2 (117703794): ral GTPase-activating protein subunit alpha-2 isoform X2 [K25768]
  Ralgapa1 (117716981): ral GTPase-activating protein subunit alpha-1 isoform X1 [K25768]
  Ralgapb (117702939): ral GTPase-activating protein subunit beta isoform X3 [K25769]
